A KEGG organism pathway
Organism: Thermoclostridium stercorarium subsp. stercorarium DSM 8532 (Prokaryotes > Bacteria > Clostridia > Thermoclostridium)
The steps and any description are KEGG's general ones. This genome's genes are matched to them by orthology.

[Reaction sequence 1 (genes listed for only part of it)]
1. D-Glucose 1-phosphate => UDP-glucose. UTP + D-Glucose 1-phosphate <=> Diphosphate + UDP-glucose (R00289, EC 2.7.7.9). Catalysed by UTP--glucose-1-phosphate uridylyltransferase: Clst_0310.
2. UDP-glucose => Amylose. Reaction R00292. No gene is listed for this step.
3. From the substrate of step 1: D-Glucose 1-phosphate => ADP-glucose. ATP + D-Glucose 1-phosphate <=> Diphosphate + ADP-glucose (R00948, EC 2.7.7.27). Catalysed by glucose-1-phosphate adenylyltransferase: Clst_1961, Clst_1962.
4. ADP-glucose => Amylose. ADP-glucose + Amylose <=> ADP + Amylose (R02421, EC 2.4.1.21). Catalysed by starch synthase: Clst_0589, Clst_2112.
5. Amylose <=> Starch (R02110, EC 2.4.1.18). Catalysed by 1,4-alpha-glucan branching enzyme: Clst_0098.

[Reaction sequence 2]
1. Starch => D-Glucose 1-phosphate. Starch + Orthophosphate <=> Amylose + D-Glucose 1-phosphate (R02111, EC 2.4.1.1). Catalysed by glycogen phosphorylase: Clst_0890, Clst_0938; pullulanase: Clst_1783.
2. D-Glucose 1-phosphate <=> D-Glucose 6-phosphate (R08639, EC 5.4.2.2). Catalysed by phosphoglucomutase: Clst_1411.

[Further reactions]
* D-Glucose => D-Glucose 6-phosphate. ATP + D-Glucose <=> ADP + D-Glucose 6-phosphate (R00299, EC 2.7.1.2). Catalysed by glucokinase: glk (Clst_0277).
* D-Glucose 6-phosphate <=> D-Fructose 6-phosphate (R00771, EC 5.3.1.9). Catalysed by glucose-6-phosphate isomerase: gpi (Clst_1053).
* Cellobiose => D-Glucose. Cellobiose + H2O <=> 2 D-Glucose (R00306, EC 3.2.1.21). Catalysed by beta-glucosidase: bxlB (Clst_0237), bglZ (Clst_0295), Clst_0308, Clst_1168.
* Cellobiose => D-Glucose 1-phosphate + D-Glucose. Cellobiose + Orthophosphate <=> D-Glucose 1-phosphate + D-Glucose (R00952, EC 2.4.1.20). Catalysed by cellobiose phosphorylase: cepA (Clst_0361).
* Cellulose => Cellodextrin. Cellulose + H2O <=> Cellulose + Cellodextrin (R11307, EC 3.2.1.4). Catalysed by endoglucanase: celZ (Clst_1823).
* Cellodextrin => Cellobiose + D-Glucose. Cellodextrin + (n-2) H2O <=> (n-2) D-Glucose + Cellobiose (R02887, EC 3.2.1.21). Catalysed by beta-glucosidase: bxlB, bglZ, Clst_0308, Clst_1168.
* Cellodextrin <=> Cellobiose (R11308, EC 3.2.1.4). Catalysed by endoglucanase: celZ.
* Starch => D-Glucose. Starch + H2O <=> D-Glucose + Starch (R01790, EC 3.2.1.3). Catalysed by glucoamylase: Clst_0254.
* Maltose => D-Glucose. Maltose + H2O <=> 2 D-Glucose (R00028, EC 3.2.1.20). Catalysed by alpha-glucosidase: Clst_0939.
* Dextrin => D-Glucose. Dextrin + H2O <=> D-Glucose + Dextrin (R01791, EC 3.2.1.3). Catalysed by glucoamylase: Clst_0254.
* Sucrose => D-Glucose + D-Fructose. Sucrose + H2O <=> D-Fructose + D-Glucose (R00801, EC 3.2.1.20). Catalysed by alpha-glucosidase: Clst_0939.
* Sucrose <=> D-Fructose + D-Glucose 1-phosphate. Sucrose + Orthophosphate <=> D-Fructose + D-Glucose 1-phosphate (R00803, EC 2.4.1.7). Catalysed by sucrose phosphorylase: Clst_2162.
* beta-D-Glucoside => D-Glucose. beta-D-Glucoside + H2O <=> D-Glucose + ROH (R03527, EC 3.2.1.21). Catalysed by beta-glucosidase: bxlB, bglZ, Clst_0308, Clst_1168.

Name of this pathway: Starch and sucrose metabolism - Thermoclostridium stercorarium subsp. stercorarium DSM 8532
KEGG pathway csd00500
Class: Metabolism > Carbohydrate metabolism

[Modules complete in this genome]
* Glycogen biosynthesis, glucose-1P => glycogen/starch (M00854)
